Purine nucleoside salvage in Tsukamurella asaccharolytica

Class: Purine metabolism. Proteins placed by automatic annotation (unreviewed entries).

Member: purine-nucleoside phosphorylase (EC 2.4.2.1). Genes: FK529_12145 (A0A5C5RAK1)
  a purine 2'-deoxy-D-ribonucleoside + phosphate = a purine nucleobase + 2-deoxy-alpha-D-ribose 1-phosphate [RHEA:36431]
